7-cyano-7-deazaguanine biosynthesis in Megasphaera elsdenii DSM 20460

Class: Purine metabolism. Proteins placed by automatic annotation (unreviewed entries).

Member: 6-carboxytetrahydropterin synthase (EC 4.1.2.50). Genes: MELS_1152 (G0VPJ6)
  7,8-dihydroneopterin 3'-triphosphate + H2O = 6-carboxy-5,6,7,8-tetrahydropterin + triphosphate + acetaldehyde + 2 H(+) [RHEA:27966]
Member: 7-carboxy-7-deazaguanine synthase (EC 4.3.99.3). Genes: queE (MELS_1153, G0VPJ7)
  6-carboxy-5,6,7,8-tetrahydropterin + H(+) = 7-carboxy-7-carbaguanine + NH4(+) [RHEA:27974]
Member: 7-cyano-7-deazaguanine synthase (EC 6.3.4.20). Genes: queC (MELS_0627, G0VN21)
  7-carboxy-7-carbaguanine + NH4(+) + 2 ATP = 7-cyano-7-carbaguanine + 2 AMP + 2 diphosphate + 2 H(+) [RHEA:27982]
